Lipoprotein biosynthesis (signal peptide cleavage) in Lentilactobacillus parabuchneri

Class: Protein modification. Proteins placed by automatic annotation (unreviewed entries).

Other members. Genes: lspA (FAM23169_02346, A0A1X1FBQ3)
